Th1 and Th2 cell differentiation - Herpailurus yagouaroundi (jaguarundi)
KEGG pathway pyu04658
Organism: Herpailurus yagouaroundi (jaguarundi) (Eukaryotes > Animals > Mammals > Carnivora)
Derived from the reference map by orthology, which does not show that the pathway is active here.
Class: Organismal Systems > Immune system

Interactions and regulation (reference wiring, genes placed by orthology):
DLL3/DLL1/DLL4 activates NOTCH3.
NOTCH3 activates the complex of MAML1/MAML3/MAML2 + RBPJL/RBPJ and the complex of NFKB1 + RELA.
The complex of NFKB1 + RELA induces expression of IFNG.
The complex of MAML1/MAML3/MAML2 + RBPJL/RBPJ induces expression of TBX21.
IFNG activates IFNGR1/IFNGR2.
IFNGR1/IFNGR2 activates STAT1.
IFNGR1/IFNGR2 binds JAK1/JAK2.
STAT1 induces expression of TBX21, IFNG and IL12RB1/IL12RB2.
IL12A/IL12B activates IL12RB1/IL12RB2.
IL12RB1/IL12RB2 activates STAT4.
IL12RB1/IL12RB2 binds JAK2 and TYK2.
STAT4 induces expression of TBX21, IFNG and IL12RB1/IL12RB2.
CD4 binds LCK.
LCK activates ZAP70.
ZAP70 activates LAT.
LAT activates PLCG1.
PLCG1 activates D-myo-Inositol 1,4,5-trisphosphate and Diacylglycerol.
Diacylglycerol activates PRKCQ.
PRKCQ indirectly activates CHUK/IKBKB/IKBKG.
CHUK/IKBKB/IKBKG phosphorylates NFKBIB/NFKBIA/NFKBIE.
Calcium cation activates PPP3CA group (PPP3CA, PPP3CB, PPP3CC, PPP3R1, PPP3R2).
PPP3CA group activates NFATC2/NFATC1/NFATC3 by dephosphorylation.
NFATC2/NFATC1/NFATC3 induces expression of TBX21, IFNG, IL12RB1/IL12RB2, GATA3, IL2RA, IL4R, IL4, IL2, IL5 and IL13.
121021858 [MHC2] group (121021858 [MHC2], 121023070 [MHC2], 121026708 [MHC2], 121026710 [MHC2], 121026711 [MHC2], 121029254 [MHC2], 121029256 [MHC2], 121029263 [MHC2], 121029264 [MHC2], 121029266 [MHC2], 121029268 [MHC2], 121029269 [MHC2]) activates the complex of 121028976 [TRBV] + 121031448 [TRAV] + CD247.
The complex of 121028976 [TRBV] + 121031448 [TRAV] + CD247 binds ZAP70.
MAPK3/MAPK1 activates FOS by phosphorylation.
FOS induces expression of TBX21, IFNG, IL12RB1/IL12RB2, GATA3, IL2RA, IL4R, IL4, IL2, IL5 and IL13.
NFKB1/RELA dissociates from NFKBIB/NFKBIA/NFKBIE.
NFKB1/RELA induces expression of TBX21, IFNG, IL12RB1/IL12RB2, GATA3, IL2RA, IL4R, IL4, IL2, IL5 and IL13.
IL2 activates IL2RA group (IL2RA, IL2RG, 121026678 [IL2RB], 121026680 [IL2RB]).
IL2RA group activates STAT5B/121045023 [STAT5A].
IL2RA group binds JAK1/JAK3.
STAT5B/121045023 [STAT5A] induces expression of GATA3, IL2RA, IL4R, IL4 and IL2.
MAPK11 group (MAPK11, MAPK14, MAPK13, MAPK12) activates JUN by phosphorylation.
JUN induces expression of TBX21, IFNG, IL12RB1/IL12RB2, GATA3, IL2RA, IL4R, IL4, IL2, IL5 and IL13.
MAPK9/MAPK10/MAPK8 activates JUN by phosphorylation.
IL4 activates IL4R.
IL4R activates STAT6.
IL4R binds JAK1/JAK3.
STAT6 induces expression of GATA3, IL2RA, IL4R, IL4 and IL2.
GATA3 induces expression of GATA3, IL2RA, IL4R, IL4, IL2, IL5 and IL13.
GATA3 inhibits TBX21.
GATA3 represses expression of IL12RB1/IL12RB2.
TBX21 induces expression of IFNG and IL12RB1/IL12RB2.
TBX21 represses expression of GATA3 and IL4.
TBX21 binds RUNX3.
JAG1 activates NOTCH1/NOTCH2.
NOTCH1/NOTCH2 activates the complex of MAML1/MAML3/MAML2 + RBPJL/RBPJ.
The complex of MAML1/MAML3/MAML2 + RBPJL/RBPJ induces expression of GATA3 and IL4.

Genes:
PLCG1 (121012188): 1-phosphatidylinositol 4,5-bisphosphate phosphodiesterase gamma-1 isoform X1 [K01116; EC 3.1.4.11]
NFKB1 (121031875): nuclear factor NF-kappa-B p105 subunit isoform X1 [K02580]
NFKBIB (121011486): NF-kappa-B inhibitor beta isoform X1 [K02581]
NOTCH1 (121022839): neurogenic locus notch homolog protein 1 [K02599]
PPP3CA (121031929): serine/threonine-protein phosphatase 2B catalytic subunit alpha isoform isoform X1 [K04348; EC 3.1.3.16]
PPP3CB (121036791): serine/threonine-protein phosphatase 2B catalytic subunit beta isoform isoform X1 [K04348; EC 3.1.3.16]
PPP3CC (121039877): serine/threonine-protein phosphatase 2B catalytic subunit gamma isoform isoform X1 [K04348; EC 3.1.3.16]
MAPK3 (121022226): mitogen-activated protein kinase 3 [K04371; EC 2.7.11.24]
MAPK1 (121023018): mitogen-activated protein kinase 1 [K04371; EC 2.7.11.24]
FOS (121032071): proto-oncogene c-Fos [K04379]
MAPK9 (121010516): mitogen-activated protein kinase 9 isoform X1 [K04440; EC 2.7.11.24]
MAPK10 (121033019): mitogen-activated protein kinase 10 isoform X1 [K04440; EC 2.7.11.24]
MAPK8 (121036923): mitogen-activated protein kinase 8 isoform X1 [K04440; EC 2.7.11.24]
MAPK11 (121024845): mitogen-activated protein kinase 11 [K04441; EC 2.7.11.24]
MAPK14 (121029354): mitogen-activated protein kinase 14 isoform X1 [K04441; EC 2.7.11.24]
MAPK13 (121029356): mitogen-activated protein kinase 13 isoform X1 [K04441; EC 2.7.11.24]
MAPK12 (121040120): mitogen-activated protein kinase 12 [K04441; EC 2.7.11.24]
NFATC1 (121033234): nuclear factor of activated T-cells, cytoplasmic 1 [K04446]
JAK2 (121013707): tyrosine-protein kinase JAK2 isoform X1 [K04447; EC 2.7.10.2]
JUN (121027214): transcription factor AP-1 [K04448]
CHUK (121037105): inhibitor of nuclear factor kappa-B kinase subunit alpha isoform X1 [K04467; EC 2.7.11.10]
IFNG (121041076): interferon gamma [K04687]
NFKBIA (121031656): NF-kappa-B inhibitor alpha [K04734]
RELA (121023959): transcription factor p65 [K04735]
IL12RB1 (121011001): interleukin-12 receptor subunit beta-1 isoform X1 [K05063]
IL12RB2 (121027280): interleukin-12 receptor subunit beta-2 isoform X1 [K05064]
IL2RA (121014860): interleukin-2 receptor subunit alpha isoform X1 [K05068]
121026678: interleukin 2 receptor beta [K05069]
121026680: interleukin 2 receptor beta [K05069]
IL2RG (121025256): cytokine receptor common subunit gamma [K05070]
IL4R (121022503): interleukin-4 receptor subunit alpha [K05071]
IFNGR1 (121013404): interferon gamma receptor 1 [K05132]
IFNGR2 (121035991): interferon gamma receptor 2 [K05133]
IL12A (121033922): interleukin-12 subunit alpha isoform X1 [K05406]
IL12B (121010131): interleukin-12 subunit beta isoform X1 [K05425]
IL5 (121010680): interleukin-5 [K05428]
IL2 (121030128): interleukin-2 [K05429]
IL4 (121010879): interleukin-4 [K05430]
IL13 (121010681): interleukin-13 isoform X1 [K05435]
LCK (121025386): lymphocyte cell-specific protein tyrosine kinase [K05856; EC 2.7.10.2]
NFKBIE (121029520): NF-kappa-B inhibitor epsilon [K05872]
DLL3 (121011460): delta-like protein 3 isoform X1 [K06051]
DLL1 (121013163): delta-like protein 1 [K06051]
DLL4 (121041530): delta-like protein 4 [K06051]
JAG1 (121012494): protein jagged-1 [K06052]
RBPJL (121012135): recombining binding protein suppressor of hairless-like protein isoform X1 [K06053]
RBPJ (121037213): recombining binding protein suppressor of hairless isoform X1 [K06053]
MAML1 (121010524): mastermind [K06061]
MAML3 (121029475): mastermind [K06061]
MAML2 (121039456): mastermind [K06061]
PPP3R1 (121019078): calcineurin subunit B type 1 isoform X1 [K06268]
PPP3R2 (121034769): calcineurin subunit B type 2 [K06268]
CD3D (121035465): T-cell surface glycoprotein CD3 delta chain isoform X1 [K06450]
CD3E (121035463): T-cell surface glycoprotein CD3 epsilon chain [K06451]
CD3G (121035464): T-cell surface glycoprotein CD3 gamma chain [K06452]
CD247 (121015079): T-cell surface glycoprotein CD3 zeta chain isoform X1 [K06453]
CD4 (121021965): T-cell surface glycoprotein CD4 [K06454]
121021858: HLA class II histocompatibility antigen, DR alpha chain [K06752]
121023070: HLA class II histocompatibility antigen, DR alpha chain-like [K06752]
121026708: DLA class II histocompatibility antigen, DR-1 beta chain-like [K06752]
121026710: HLA class II histocompatibility antigen, DR beta 5 chain-like [K06752]
121026711: DLA class II histocompatibility antigen, DR-1 beta chain-like [K06752]
121029254: DLA class II histocompatibility antigen, DR-1 beta chain-like [K06752]
121029256: HLA class II histocompatibility antigen, DO beta chain-like isoform X1 [K06752]
121029263: HLA class II histocompatibility antigen, DM beta chain isoform X1 [K06752]
121029264: HLA class II histocompatibility antigen, DM alpha chain [K06752]
121029266: HLA class II histocompatibility antigen, DO alpha chain [K06752]
121029268: HLA class II histocompatibility antigen, DP beta 1 chain [K06752]
121029269: LOW QUALITY PROTEIN: HLA class II histocompatibility antigen, DP alpha 1 chain [K06752]
IKBKB (121012848): inhibitor of nuclear factor kappa-B kinase subunit beta isoform X1 [K07209; EC 2.7.11.10]
IKBKG (121025049): NF-kappa-B essential modulator isoform X1 [K07210]
ZAP70 (121016390): tyrosine-protein kinase ZAP-70 [K07360; EC 2.7.10.2]
LAT (121022491): linker for activation of T-cells family member 1 isoform X1 [K07362]
RUNX3 (121023349): runt-related transcription factor 3 [K09279]
TBX21 (121044870): T-box protein 21 [K10166]
121031448: T cell receptor alpha chain V region [K10784]
121028976: T-cell receptor beta chain V region [K10785]
JAK1 (121027253): tyrosine-protein kinase JAK1 [K11217; EC 2.7.10.2]
JAK3 (121010992): tyrosine-protein kinase JAK3 [K11218; EC 2.7.10.2]
TYK2 (121013973): non-receptor tyrosine-protein kinase TYK2 [K11219; EC 2.7.10.2]
STAT1 (121030838): signal transducer and activator of transcription 1-alpha/beta [K11220]
STAT4 (121030839): signal transducer and activator of transcription 4 isoform X1 [K11222]
121045023: signal transducer and activator of transcription 5A [K11223]
STAT5B (121045021): LOW QUALITY PROTEIN: signal transducer and activator of transcription 5B [K11224]
STAT6 (121040891): signal transducer and activator of transcription 6 [K11225]
NFATC2 (121019973): nuclear factor of activated T-cells, cytoplasmic 2 isoform X1 [K17332]
NFATC3 (121045484): nuclear factor of activated T-cells, cytoplasmic 3 isoform X4 [K17333]
GATA3 (121014838): GATA-binding protein 3 [K17895]
PRKCQ (121014850): protein kinase C theta type isoform X1 [K18052; EC 2.7.11.13]
NOTCH2 (121027802): neurogenic locus notch homolog protein 2 isoform X1 [K20994]
NOTCH3 (121010925): LOW QUALITY PROTEIN: neurogenic locus notch homolog protein 3 [K20995]
